EMBL GEMs Dictyoglomus turgidum DSM 6724: Nitrogen metabolism
Organism: Dictyoglomus turgidum DSM 6724
3 reactions and 1 gene.
The model file names no subsystems; reactions are grouped by the subsystem or pathway that their identifiers have in BiGG, VMH, KEGG or MetaCyc, so a group may be only a fragment of its pathway.

- CO2 + 5,10-Methylenetetrahydrofolate + NADH + Ammonium => Glycine + NAD+ + 5,6,7,8-Tetrahydrofolate in the cytosol. GLYCL 2 (EC 2.1.2.10), encoded by YP_002353403.1.
- 3 Ubiquinol-8 [cytosol] + 2 H+ [periplasm] + Nitrite [periplasm] => 3 Ubiquinone-8 [cytosol] + 2 H2O [periplasm] + Ammonium [periplasm]. Nitrite Reductase (Ubiquinole-8, periplasm), no gene assigned.
- 3 Menaquinol 8 [cytosol] + 2 H+ [periplasm] + Nitrite [periplasm] => 3 Menaquinone 8 [cytosol] + 2 H2O [periplasm] + Ammonium [periplasm]. Nitrite Reductase (Menaquinole-8, periplasm), no gene assigned.